Nitrate reduction (assimilation) in Zymoseptoria tritici ST99CH_3D7

Class: Nitrogen metabolism. Proteins placed by automatic annotation (unreviewed entries).

Member: nitrite reductase [NAD(P)H] (EC 1.7.1.4); nitrite reductase (NADH) (EC 1.7.1.15). Genes: ZT3D7_G9777 (A0A1X7S4M6)
  NH4(+) + 3 NAD(+) + 2 H2O = nitrite + 3 NADH + 5 H(+) [RHEA:24628]
  NH4(+) + 3 NADP(+) + 2 H2O = nitrite + 3 NADPH + 5 H(+) [RHEA:24632]
